A KEGG organism pathway
Organism: Shewanella psychrophila (Prokaryotes > Bacteria > other Gammaproteobacteria > Shewanella)
Derived from the reference map by orthology, which does not show that the pathway is active here.

## Reactions
  O-Phospho-L-serine => N-[(2S)-2-Amino-2-carboxyethyl]-L-glutamate. O-Phospho-L-serine + L-Glutamate <=> N-[(2S)-2-Amino-2-carboxyethyl]-L-glutamate + Orthophosphate (R11705, EC 2.5.1.140). Catalysed by N-(2-amino-2-carboxyethyl)-L-glutamate synthase: Sps_04805.

## Other genes on the map
  Sps_05599: siderophore synthetase component [K28704; EC 6.3.2.-]
  Sps_05600: diaminopimelate decarboxylase [K28705; EC 4.1.1.-]

Name of this pathway: Biosynthesis of various siderophores - Shewanella psychrophila
KEGG pathway spsw00975
Class: Metabolism > Biosynthesis of other secondary metabolites
